Protoheme biosynthesis in Streptomyces benahoarensis

Class: Porphyrin-containing compound metabolism. Proteins placed by automatic annotation (unreviewed entries).

Member: coproporphyrinogen III oxidase (coproporphyrin-forming) (EC 1.3.3.15). Genes: hemG (FNZ23_09870, A0A553ZLV5)
  coproporphyrinogen III + 3 O2 = coproporphyrin III + 3 H2O2 [RHEA:43436]
Member: coproporphyrin ferrochelatase (EC 4.99.1.9). Genes: cpfC (FNZ23_10025, A0A553ZLZ6)
  Fe-coproporphyrin III + 2 H(+) = coproporphyrin III + Fe(2+) [RHEA:49572]
